Cysteine Metabolism in Enterococcus italicus DSM 15952
Subsystem of EMBL GEMs Enterococcus italicus DSM 15952, a genome-scale metabolic model of Enterococcus italicus DSM 15952. It holds 10 reactions and 8 genes.
The model file names no subsystems; reactions are grouped by the subsystem or pathway that their identifiers have in BiGG, VMH, KEGG or MetaCyc, so a group may be only a fragment of its pathway.

- Cys-Gly + H2O => L-Cysteine + Glycine in the cytosol. Alanyl aminopeptidase (cys-gly) (EC 3.4.13.18), encoded by WP_007208796.1 or NE257_RS01700 [WP_007208838_1].
- O-Acetyl-L-serine + Reduced thioredoxin + Thiosulfate <=> Acetate + L-Cysteine + H+ + Sulfite + Oxidized thioredoxin in the cytosol. Cysteine synthase  Thiosulfate (EC 2.5.1.47, 2.5.1.49, 4.2.99.8), encoded by WP_007208323.1.
- L-Cysteine => L-Alanine + Sulfur in the cytosol. Cysteine desulfurase, encoded by NE257_RS01700 [WP_007208838_1].
- H2O + Adenosine 3',5'-bisphosphate => AMP + Phosphate in the cytosol. 3',5'-bisphosphate nucleotidase (EC 3.1.3.7), no gene assigned.
- ATP + GTP + H2O + Sulfate => Adenosine 5'-phosphosulfate + GDP + Phosphate + Diphosphate in the cytosol. Sulfate adenyltransferase (EC 2.7.7.4), encoded by tuf [WP_007207634_1].
- Adenosine 5'-phosphosulfate + ATP => ADP + H+ + 3'-Phosphoadenylyl sulfate in the cytosol. Adenylyl-sulfate kinase (EC 2.7.1.25), encoded by WP_007207325.1.
- Acetyl-CoA + L-Serine <=> O-Acetyl-L-serine + CoA in the cytosol. Serine O-acetyltransferase (EC 2.3.1.30), encoded by WP_007207794.1.
- O-Acetyl-L-serine + Hydrogen sulfide => Acetate + L-Cysteine + H+ in the cytosol. Cysteine synthase (EC 2.5.1.65), encoded by WP_007208323.1 or WP_007208964.1.
- O-Acetyl-L-serine + Hydrogen sulfide => Acetate + L-Cysteine in the cytosol. Cysteine synthase (EC 2.5.1.47, 2.5.1.65), encoded by WP_007208323.1.
- O-Acetyl-L-serine + Thiosulfate => Acetate + S-Sulfo-L-cysteine in the cytosol. O-acetyl-L-serine sulfhydrylase (EC 2.5.1.47), encoded by WP_007208323.1 or WP_007208939.1.